# Bacterial secretion system - Mucilaginibacter rubeus
KEGG pathway mrub03070
Organism: Mucilaginibacter rubeus (Prokaryotes > Bacteria > Bacteroidota > Mucilaginibacter)
Projected from a reference pathway through KEGG orthologs, so not all of it need apply to this organism.
Class: Environmental Information Processing > Membrane transport

Gram-negative bacteria secrete a wide range of proteins whose functions include biogenesis of organelles, such as pilli and flagella, nutrient acquisition, virulence, and efflux of drugs and other toxins. Six distinct secretion systems have been shown to mediate protein export through the inner and outer membranes of Gram-negative bacteria. These pathways are highly conserved throughout the Gram-negative bacterial species. In Gram-positive bacteria, secreted proteins are commonly translocated across the single membrane by the Sec pathway or the two-arginine (Tat) pathway.

Genes:
- secA (DEO27_023255): preprotein translocase subunit SecA [K03070; EC 7.4.2.8]
- secE (DEO27_018890): preprotein translocase subunit SecE [K03073]
- secG (DEO27_020180): preprotein translocase subunit SecG [K03075]
- secY (DEO27_029930): preprotein translocase subunit SecY [K03076]
- DEO27_025535: signal recognition particle protein [K03106; EC 3.6.5.4]
- ftsY (DEO27_023415): signal recognition particle-docking protein FtsY [K03110]
- tatA (DEO27_020250): twin-arginine translocase TatA/TatE family subunit [K03116]
- tatC (DEO27_026630): sec-independent protein translocase protein TatC [K03118]
- DEO27_024180: type IV secretion system DNA-binding domain-containing protein [K03205; EC 7.4.2.8]
- yajC (DEO27_018005): preprotein translocase subunit YajC [K03210]
- yidC (DEO27_005410): membrane protein insertase YidC [K03217]
- DEO27_005225: protein translocase subunit SecDF [K12257]
- DEO27_004870: TolC family protein [K12340]
- DEO27_005840: TolC family protein [K12340]
- DEO27_006290: TolC family protein [K12340]
- DEO27_008650: TolC family protein [K12340]
- DEO27_009045: TolC family protein [K12340]
- DEO27_012975: TolC family protein [K12340]
- DEO27_017830: TolC family protein [K12340]
- DEO27_020510: TolC family protein [K12340]
- DEO27_023625: TolC family protein [K12340]
- DEO27_024920: TolC family protein [K12340]
- DEO27_026370: TolC family protein [K12340]
- DEO27_029180: TolC family protein [K12340]
- DEO27_030885: TolC family protein [K12340]
